Phosphonate and phosphinate metabolism - Kutzneria sp. CA-103260
KEGG pathway kut00440
Organism: Kutzneria sp. CA-103260 (Prokaryotes > Bacteria > Actinomycetota > Kutzneria)
Projected from a reference pathway through KEGG orthologs, so not all of it need apply to this organism.
Class: Metabolism > Metabolism of other amino acids

Natural products containing carbon-phosphorous bonds, so-called C-P compounds, are derivatives of phosphonate and phosphinate with substitution of alkyl group for hydrogen of phosphorus-hydrogen bonds. C-P compounds have been found in many organisms, but only protists and bacteria, mostly Actinobacteria, have biosynthetic capacity. A common reaction in the biosynthetic pathway is C-P bond forming reaction from phosphoenolpyruvate (PEP) to phosphonopyruvate (PnPy) catalyzed by PEP phosphomutase. 2-Aminoethylphosphonate (AEP) is the most abundant C-P compound in the natural world. AEP derivatives include phosphonoprotein, phosphonoglycan, and phosphonolipid. Other known C-P compounds are bioactive substances used in medicine (antibiotics) and agriculture (herbicide) such as fosfomycin, FR-33289, rhizocticin, and bialaphos.

Reactions:
* Phosphoenolpyruvate <=> 3-Phosphonopyruvate (R00661, EC 5.4.2.9). Catalysed by phosphoenolpyruvate phosphomutase: JJ691_31290.
* 3-Phosphonopyruvate => Phosphonoacetaldehyde. 3-Phosphonopyruvate <=> Phosphonoacetaldehyde + CO2 (R04053, EC 4.1.1.82). Catalysed by phosphonopyruvate decarboxylase: JJ691_31280.
* N-Monomethyl-2-aminoethylphosphonate => Phosphonoacetaldehyde. N-Monomethyl-2-aminoethylphosphonate + Oxygen + H2O <=> Phosphonoacetaldehyde + Methylamine + Hydrogen peroxide (R13384, EC 1.5.3.27). Catalysed by 2-(methylaminoethyl)phosphonate oxidase: JJ691_96950.
* 2-Aminoethylphosphonate => Phosphonoacetaldehyde. 2-Aminoethylphosphonate + Oxygen + H2O <=> Phosphonoacetaldehyde + Ammonia + Hydrogen peroxide (R13389, EC 1.5.3.27). Catalysed by 2-(methylaminoethyl)phosphonate oxidase: JJ691_96950.
